Various types of N-glycan biosynthesis - Rattus norvegicus (rat)
KEGG pathway rno00513
Organism: Rattus norvegicus (rat) (Eukaryotes > Animals > Mammals > Rodents)
Projected from a reference pathway through KEGG orthologs, so not all of it need apply to this organism.
Class: Metabolism > Glycan biosynthesis and metabolism

Reactions
  (Glc)3 (GlcNAc)2 (Man)9 (PP-Dol)1 + Protein asparagine => Dolichyl diphosphate + (Glc)3 (GlcNAc)2 (Man)9 (Asn)1. Protein asparagine + G00008 <=> Dolichyl diphosphate + G00009 (R05976, EC 2.4.99.18). Catalysed by dolichyl-diphosphooligosaccharide---protein glycosyltransferase: Stt3b (363160), Stt3a (500972); dolichyl-diphosphooligosaccharide---protein glycosyltransferase subunit 1 (ribophorin I): Rpn1 (25596); dolichyl-diphosphooligosaccharide---protein glycosyltransferase subunit 2 (ribophorin II): Rpn2 (64701); dolichyl-diphosphooligosaccharide---protein glycosyltransferase subunit DAD1/OST2: Dad1 (192275); dolichyl-diphosphooligosaccharide---protein glycosyltransferase subunit 3/6: Tusc3 (290783); dolichyl-diphosphooligosaccharide---protein glycosyltransferase subunit DDOST/WBP1: Ddost (313648).
  (GlcNAc)2 (Man)9 (Asn)1 => (GlcNAc)2 (Man)8 (Asn)1. H2O + G00011 <=> D-Mannose + G10694 (R06722, EC 3.2.1.209). Catalysed by endoplasmic reticulum Man9GlcNAc2 1,2-alpha-mannosidase: Man1b1 (499751).
  (GlcNAc)2 (Man)8 (Asn)1 => (GlcNAc)2 (Man)5 (Asn)1. G10694 + 3 H2O <=> G00012 + 3 D-Mannose (R12479, EC 3.2.1.113). Catalysed by mannosyl-oligosaccharide alpha-1,2-mannosidase: Man1c1 (362625), Man1a2 (295319), Man1a1 (294410).
  (GlcNAc)2 (Man)5 (Asn)1 => (GlcNAc)3 (Man)5 (Asn)1. UDP-N-acetyl-D-glucosamine + G00012 <=> UDP + G00013 (R05983, EC 2.4.1.101). Catalysed by alpha-1,3-mannosyl-glycoprotein beta-1,2-N-acetylglucosaminyltransferase: Mgat1 (81519).
  (GlcNAc)3 (Man)5 (Asn)1 => (GlcNAc)3 (Man)3 (Asn)1. G00013 + 2 H2O <=> G00014 + 2 alpha-D-Mannose (R05984, EC 3.2.1.114). Catalysed by alpha-mannosidase II: Man2a2 (308757), Man2a1 (25478).
  (GlcNAc)3 (Man)3 (Asn)1 => (GlcNAc)4 (Man)3 (Asn)1. UDP-N-acetyl-D-glucosamine + G00014 <=> UDP + G00015 (R05985, EC 2.4.1.143). Catalysed by alpha-1,6-mannosyl-glycoprotein beta-1,2-N-acetylglucosaminyltransferase: Mgat2 (94273).
  (GlcNAc)4 (Man)3 (Asn)1 => Core fucose. GDP-L-fucose + G00015 <=> GDP + Core fucose (R05988, EC 2.4.1.68). Catalysed by glycoprotein 6-alpha-L-fucosyltransferase: Fut8 (432392).
  Core fucose => (Gal)2 (GlcNAc)4 (LFuc)1 (Man)3 (Asn)1. 2 UDP-D-galactose + Core fucose <=> 2 UDP + G00017 (R05989, EC 2.4.1.38). Catalysed by beta-1,4-galactosyltransferase 1: B4galt1 (24390); beta-1,4-galactosyltransferase 2: B4galt2 (313536); beta-1,4-galactosyltransferase 3: B4galt3 (494342).
  (GlcNAc)3 (Man)3 (Asn)1 => (GlcNAc)3 (LFuc)1 (Man)3 (Asn)1. GDP-L-fucose + G00014 <=> GDP + G10770 (R09319, EC 2.4.1.68). Catalysed by glycoprotein 6-alpha-L-fucosyltransferase: Fut8.
  (Gal)1 (GlcNAc)3 (LFuc)1 (Man)3 (Asn)1 => (Gal)1 (GlcNAc)2 (LFuc)1 (Man)3 (Asn)1. G13057 + H2O <=> N-Acetyl-D-glucosamine + G13058 (R09323, EC 3.2.1.52). Catalysed by hexosaminidase: Hexd (100216475).
  UDP-N-acetyl-D-glucosamine + N-Acetyl-D-glucosaminyldiphosphodolichol <=> UDP + N,N'-Chitobiosyldiphosphodolichol (R05970, EC 2.4.1.141). Catalysed by beta-1,4-N-acetylglucosaminyltransferase: Alg13 (300284), Alg13 (108349244); beta-1,4-N-acetylglucosaminyltransferase: Alg14 (362031).
  GDP-D-mannose + N,N'-Chitobiosyldiphosphodolichol <=> GDP + G00003 (R05972, EC 2.4.1.142). Catalysed by beta-1,4-mannosyltransferase: Alg1 (360475).
  GDP-D-mannose + G00003 <=> GDP + G00004 (R05973, EC 2.4.1.132). Catalysed by alpha-1,3/alpha-1,6-mannosyltransferase: Alg2 (313231).
  UDP-N-acetyl-D-glucosamine + G00015 <=> UDP + G00020 (R05987, EC 2.4.1.145). Catalysed by alpha-1,3-mannosylglycoprotein beta-1,4-N-acetylglucosaminyltransferase A/B: Mgat4a (367252), Mgat4b (303100), Mgat4d (304646).
  G00005 + GDP-D-mannose <=> G10526 + GDP (R06127, EC 2.4.1.131). Catalysed by alpha-1,2-mannosyltransferase: Alg11 (361174).
  G10526 + GDP-D-mannose <=> G00006 + GDP (R06128, EC 2.4.1.131). Catalysed by alpha-1,2-mannosyltransferase: Alg11.
  GDP-D-mannose + G00004 <=> GDP + G00005 (R06238, EC 2.4.1.257). Catalysed by alpha-1,3/alpha-1,6-mannosyltransferase: Alg2.
  Dolichyl phosphate D-mannose + G00006 <=> Dolichyl phosphate + G10595 (R06258, EC 2.4.1.258). Catalysed by alpha-1,3-mannosyltransferase: Alg3 (287983).
  Dolichyl phosphate D-mannose + G10596 <=> Dolichyl phosphate + G10597 (R06260, EC 2.4.1.260). Catalysed by alpha-1,6-mannosyltransferase: Alg12 (315212).
  Dolichyl phosphate D-mannose + G10597 <=> Dolichyl phosphate + G00007 (R06261, EC 2.4.1.261). Catalysed by alpha-1,2-mannosyltransferase: Alg9 (367083).

Interactions and regulation (reference wiring, genes placed by orthology)
  Man1b1 is linked to Man1c1/Man1a2/Man1a1 (relation type not given).
  Man1c1/Man1a2/Man1a1 is linked to Mgat1 (relation type not given).
  Mgat1 is linked to Man2a2/Man2a1 (relation type not given).
  Man2a2/Man2a1 is linked to Mgat2 (relation type not given).

Other genes on the map
  Hexb (294673): beta-hexosaminidase subunit beta precursor [K12373; EC 3.2.1.52]
  Hexa (300757): beta-hexosaminidase subunit alpha precursor [K12373; EC 3.2.1.52]
  Mgat4c (299756): alpha-1,3-mannosyl-glycoprotein 4-beta-N-acetylglucosaminyltransferase C [K13748; EC 2.4.1.201, 2.4.1.145]
  St3gal3 (64445): CMP-N-acetylneuraminate-beta-1,4-galactoside alpha-2,3-sialyltransferase [K00781; EC 2.4.3.6]
  B4galnt3 (500306): beta-1,4-N-acetylgalactosaminyltransferase 3 [K09656; EC 2.4.1.244]
  B4galnt4 (309105): N-acetyl-beta-glucosaminyl-glycoprotein 4-beta-N-acetylgalactosaminyltransferase 1 [K09657; EC 2.4.1.244]
  Chst8 (308511): carbohydrate sulfotransferase 8 [K09672; EC 2.8.2.-]
  Chst9 (291770): carbohydrate sulfotransferase 9 [K09673; EC 2.8.2.-]

Modules complete in this genome
  N-glycosylation by oligosaccharyltransferase (M00072)
